One subsystem of EMBL GEMs Halobacillus massiliensis Marseille P3554, a genome-scale metabolic model of Halobacillus massiliensis Marseille P3554: 9 reactions and 19 genes.
The model file names no subsystems; reactions are grouped by the subsystem or pathway that their identifiers have in BiGG, VMH, KEGG or MetaCyc, so a group may be only a fragment of its pathway.

- 4 H+ [cytosol] + 0.5 O2 [cytosol] + Ubiquinol-8 [cytosol] -> H2O [cytosol] + Ubiquinone-8 [cytosol] + 4 H+ [periplasm]. Cytochrome oxidase bo3 (ubiquinol-8: 4 protons) (periplasm), no gene assigned.
- Ubiquinone-8 [cytosol] + D-Glucose [periplasm] + H2O [periplasm] -> Ubiquinol-8 [cytosol] + D-Gluconate [periplasm] + H+ [periplasm]. Glucose dehydrogenase (ubiquinone-8 as acceptor) (periplasm), encoded by WP_082232516.1.
- L-Lactate + Ubiquinone-8 -> Pyruvate + Ubiquinol-8 in the cytosol. L-Lactate dehydrogenase (ubiquinone) (EC 1.1.2.3), encoded by WP_082232170.1 and WP_082232171.1 and WP_082232172.1.
- L-Lactate + Menaquinone 8 -> Menaquinol 8 + Pyruvate in the cytosol. L-Lactate dehydrogenase (menaquinone) (EC 1.1.2.3), encoded by WP_082232170.1 and WP_082232171.1 and WP_082232172.1.
- H+ + Menaquinone 8 + Nicotinamide adenine dinucleotide - reduced -> Menaquinol 8 + Nicotinamide adenine dinucleotide in the cytosol. NADH dehydrogenase (menaquinone-8 & 0 protons), encoded by WP_082234740.1.
- H+ + Menaquinone 8 + Nicotinamide adenine dinucleotide phosphate - reduced -> Menaquinol 8 + Nicotinamide adenine dinucleotide phosphate in the cytosol. NADPH Quinone Reductase (Menaquinone-8), encoded by WP_082234740.1.
- 5 H+ + 3 Nicotinamide adenine dinucleotide - reduced + Nitrite -> 2 H2O + 3 Nicotinamide adenine dinucleotide + Ammonium in the cytosol. Nitrite Reductase (NADH) (EC 1.7.1.4), encoded by WP_082235185.1 and WP_082235186.1.
- H+ + Nicotinamide adenine dinucleotide phosphate - reduced + Ubiquinone -> Nicotinamide adenine dinucleotide phosphate + Ubiquinol in the cytosol. QRr, encoded by WP_082235091.1.
- H+ + Nicotinamide adenine dinucleotide phosphate - reduced + Oxidized thioredoxin -> Nicotinamide adenine dinucleotide phosphate + Reduced thioredoxin in the cytosol. Thioredoxin reductase (NADPH) (EC 1.8.1.9), encoded by WP_082232729.1 or WP_082233411.1 or WP_082233506.1 or WP_082233561.1 or WP_082233972.1 or WP_082234367.1 or WP_082234877.1 or WP_082235591.1 or WP_082235664.1 or WP_082235689.1 or (WP_082232729.1 and WP_082235591.1) or (WP_082235689.1 and WP_082235987.1).

Subsystem: Oxidative Phosphorylation